L-histidine biosynthesis in Achromobacter insuavis

Class: Amino-acid biosynthesis. Proteins placed by automatic annotation (unreviewed entries).

Sub-pathway: L-histidine from 5-phospho-alpha-D-ribose 1-diphosphate
Step 1 of 9: ATP phosphoribosyltransferase (EC 2.4.2.17). Genes: hisG (LMG26845_02717, A0A6J5II31)
  1-(5-phospho-beta-D-ribosyl)-ATP + diphosphate = 5-phospho-alpha-D-ribose 1-diphosphate + ATP [RHEA:18473]
Step 2 of 9: phosphoribosyl-ATP diphosphatase (EC 3.6.1.31). Genes: hisE (LMG26845_02725, A0A6J5A182)
  1-(5-phospho-beta-D-ribosyl)-ATP + H2O = 1-(5-phospho-beta-D-ribosyl)-5'-AMP + diphosphate + H(+) [RHEA:22828]
Step 3 of 9: phosphoribosyl-AMP cyclohydrolase (EC 3.5.4.19); phosphoribosyl-ATP diphosphatase (EC 3.6.1.31). Genes: hisI (LMG26845_02724, A0A6J5A1F6)
  1-(5-phospho-beta-D-ribosyl)-5'-AMP + H2O = 1-(5-phospho-beta-D-ribosyl)-5-[(5-phospho-beta-D-ribosylamino)methylideneamino]imidazole-4-carboxamide [RHEA:20049]
  1-(5-phospho-beta-D-ribosyl)-ATP + H2O = 1-(5-phospho-beta-D-ribosyl)-5'-AMP + diphosphate + H(+) [RHEA:22828]
Step 4 of 9: 1-(5-phosphoribosyl)-5-[(5-phosphoribosylamino)methylideneamino]imidazole-4-carboxamide isomerase (EC 5.3.1.16). Genes: hisA (LMG26845_02722, A0A6J5A1E6)
  1-(5-phospho-beta-D-ribosyl)-5-[(5-phospho-beta-D-ribosylamino)methylideneamino]imidazole-4-carboxamide = 5-[(5-phospho-1-deoxy-D-ribulos-1-ylimino)methylamino]-1-(5-phospho-beta-D-ribosyl)imidazole-4-carboxamide [RHEA:15469]
Step 5 of 9: imidazole glycerol-phosphate synthase (EC 4.3.2.10). Genes: hisF (LMG26845_02723, A0A6J5IMC9)
  5-[(5-phospho-1-deoxy-D-ribulos-1-ylimino)methylamino]-1-(5-phospho-beta-D-ribosyl)imidazole-4-carboxamide + L-glutamine = D-erythro-1-(imidazol-4-yl)glycerol 3-phosphate + 5-amino-1-(5-phospho-beta-D-ribosyl)imidazole-4-carboxamide + L-glutamate + H(+) [RHEA:24793]
Step 5 of 9: imidazole glycerol-phosphate synthase (EC 4.3.2.10); glutaminase (EC 3.5.1.2). Genes: hisH (LMG26845_02721, A0A6J5A1F4)
  5-[(5-phospho-1-deoxy-D-ribulos-1-ylimino)methylamino]-1-(5-phospho-beta-D-ribosyl)imidazole-4-carboxamide + L-glutamine = D-erythro-1-(imidazol-4-yl)glycerol 3-phosphate + 5-amino-1-(5-phospho-beta-D-ribosyl)imidazole-4-carboxamide + L-glutamate + H(+) [RHEA:24793]
  L-glutamine + H2O = L-glutamate + NH4(+) [RHEA:15889]
Step 6 of 9: imidazoleglycerol-phosphate dehydratase (EC 4.2.1.19). Genes: hisB (LMG26845_02720, A0A6J5A185)
  D-erythro-1-(imidazol-4-yl)glycerol 3-phosphate = 3-(imidazol-4-yl)-2-oxopropyl phosphate + H2O [RHEA:11040]
Step 7 of 9: histidinol-phosphate transaminase (EC 2.6.1.9). Genes: hisC_1 (LMG26845_00528, A0A6J4ZRT7), hisC_5 (LMG26845_03294, A0A6J5AAI6), hisC2 (LMG26845_02719, A0A6J5AKJ1)
  L-histidinol phosphate + 2-oxoglutarate = 3-(imidazol-4-yl)-2-oxopropyl phosphate + L-glutamate [RHEA:23744]
Step 8 of 9: histidinol-phosphatase (EC 3.1.3.15). Genes: cysQ_2 (LMG26845_04109, A0A6J5AP33)
  L-histidinol phosphate + H2O = L-histidinol + phosphate [RHEA:14465]
Step 9 of 9: histidinol dehydrogenase (EC 1.1.1.23). Genes: hisD (LMG26845_02718, A0A6J5A3J3)
  L-histidinol + 2 NAD(+) + H2O = L-histidine + 2 NADH + 3 H(+) [RHEA:20641]

Not placed at a step:
Other members. Genes: hisZ (LMG26845_00523, A0A6J4ZI10)
